# Protein translocation > peroxisome

Organism: Vanilla planifolia
Source: MapMan bin assignment (PLAZA 5.0)

Protein translocation > peroxisome > importomer translocation system (13):
HPP92_003931 HPP92_008751 HPP92_017855 HPP92_015668 HPP92_004139 HPP92_008536 HPP92_027843 HPP92_027844 HPP92_002914 HPP92_016677 HPP92_009055 HPP92_021833 HPP92_010804

Protein translocation > peroxisome > PEX19 insertion system (3):
HPP92_004960, HPP92_007424, HPP92_008203

Identifier: 23.4
Parent bin: Protein translocation
Child terms with annotated genes: Protein translocation > peroxisome > importomer translocation system (13); Protein translocation > peroxisome > PEX19 insertion system (3)
